Organism: Tepidimonas thermarum. Proteins placed by automatic annotation (unreviewed entries).

Sub-pathway: UDP-alpha-D-glucuronate from UDP-alpha-D-glucose
Step 1 of 1: UDP-glucose 6-dehydrogenase (EC 1.1.1.22). Genes: ugd (Tther_00143, A0A554X989)
  UDP-alpha-D-glucose + 2 NAD(+) + H2O = UDP-alpha-D-glucuronate + 2 NADH + 3 H(+) [RHEA:23596]

Pathway: UDP-alpha-D-glucuronate biosynthesis (nucleotide-sugar biosynthesis) in Tepidimonas thermarum.
